# Non-homologous end-joining - Pectinophora gossypiella (pink bollworm)
KEGG pathway pgw03450
Organism: Pectinophora gossypiella (pink bollworm) (Eukaryotes > Animals > Insects > Lepidoptera)
The steps and any description are KEGG's general ones. This genome's genes are matched to them by orthology.
Class: Genetic Information Processing > Replication and repair

[Genes]
Irbp (126374341): X-ray repair cross-complementing protein 5-like [K10884]
126373777: X-ray repair cross-complementing protein 5-like [K10885]
126379527: protein artemis-like [K10887; EC 3.1.-.-]
DNAlig4 (126374727): DNA ligase 4 isoform X1 [K10777; EC 6.5.1.1]
126375095: uncharacterized protein LOC126375095 [K10886]
126375219: uncharacterized protein LOC126375219 [K10886]
rad50 (126372064): DNA repair protein RAD50 [K10866; EC 3.6.-.-]
mre11 (126382363): double-strand break repair protein MRE11 [K10865]
126376872: flap endonuclease 1-like [K04799; EC 3.1.-.-]
Fen1 (126376873): flap endonuclease 1-like [K04799; EC 3.1.-.-]
